A KEGG organism pathway
Organism: Streptococcus ruminicola (Prokaryotes > Bacteria > Bacilli > Streptococcus)
The steps and any description are KEGG's general ones. This genome's genes are matched to them by orthology.

Reaction sequence 1
(1) GTP => Formamidopyrimidine nucleoside triphosphate. GTP + H2O <=> Formamidopyrimidine nucleoside triphosphate (R00428, EC 3.5.4.16). Catalysed by GTP cyclohydrolase IA: folE (GPZ88_09535).
(2) Formamidopyrimidine nucleoside triphosphate => 2,5-Diaminopyrimidine nucleoside triphosphate. Formamidopyrimidine nucleoside triphosphate + H2O <=> 2,5-Diaminopyrimidine nucleoside triphosphate + Formate (R05046, EC 3.5.4.16). Catalysed by GTP cyclohydrolase IA: folE.
(3) 2,5-Diaminopyrimidine nucleoside triphosphate <=> 2,5-Diamino-6-(5'-triphosphoryl-3',4'-trihydroxy-2'-oxopentyl)-amino-4-oxopyrimidine (R05048, EC 3.5.4.16). Catalysed by GTP cyclohydrolase IA: folE.
(4) 2,5-Diamino-6-(5'-triphosphoryl-3',4'-trihydroxy-2'-oxopentyl)-amino-4-oxopyrimidine => 7,8-Dihydroneopterin 3'-triphosphate. 7,8-Dihydroneopterin 3'-triphosphate + H2O <=> 2,5-Diamino-6-(5'-triphosphoryl-3',4'-trihydroxy-2'-oxopentyl)-amino-4-oxopyrimidine (R04639, EC 3.5.4.16). Catalysed by GTP cyclohydrolase IA: folE.
(5) 7,8-Dihydroneopterin 3'-triphosphate => 6-Carboxy-5,6,7,8-tetrahydropterin. 7,8-Dihydroneopterin 3'-triphosphate + H2O <=> 6-Carboxy-5,6,7,8-tetrahydropterin + Acetaldehyde + Triphosphate (R09959, EC 4.1.2.50). Catalysed by 6-pyruvoyltetrahydropterin/6-carboxytetrahydropterin synthase: queD (GPZ88_09800).
(6) 6-Carboxy-5,6,7,8-tetrahydropterin => 7-Carboxy-7-carbaguanine. 6-Carboxy-5,6,7,8-tetrahydropterin <=> 7-Carboxy-7-carbaguanine + Ammonia (R10002, EC 4.3.99.3). Catalysed by 7-carboxy-7-deazaguanine synthase: queE (GPZ88_09795).
(7) 7-Carboxy-7-carbaguanine => 7-Cyano-7-carbaguanine. 2 ATP + Ammonia + 7-Carboxy-7-carbaguanine <=> 2 AMP + 2 Diphosphate + 7-Cyano-7-carbaguanine (R09978, EC 6.3.4.20). Catalysed by 7-cyano-7-deazaguanine synthase: queC (GPZ88_09805).
(8) 7-Cyano-7-carbaguanine => 7-Aminomethyl-7-carbaguanine. 7-Aminomethyl-7-carbaguanine + 2 NADP+ <=> 7-Cyano-7-carbaguanine + 2 NADPH + 2 H+ (R07605, EC 1.7.1.13). Catalysed by 7-cyano-7-deazaguanine reductase: queF (GPZ88_09790).

Reaction sequence 2 (genes listed for only part of it)
(1) GTP => Formamidopyrimidine nucleoside triphosphate. Reaction R00428 (folE), as in step 1 of reaction sequence 1.
(2) Formamidopyrimidine nucleoside triphosphate => 2,5-Diaminopyrimidine nucleoside triphosphate. Reaction R05046 (folE), as in step 2 of reaction sequence 1.
(3) 2,5-Diaminopyrimidine nucleoside triphosphate => 2,5-Diamino-6-(5'-triphosphoryl-3',4'-trihydroxy-2'-oxopentyl)-amino-4-oxopyrimidine. Reaction R05048 (folE), as in step 3 of reaction sequence 1.
(4) 2,5-Diamino-6-(5'-triphosphoryl-3',4'-trihydroxy-2'-oxopentyl)-amino-4-oxopyrimidine => 7,8-Dihydroneopterin 3'-triphosphate. Reaction R04639 (folE), as in step 4 of reaction sequence 1.
(5) 7,8-Dihydroneopterin 3'-triphosphate => Dihydroneopterin phosphate. Reaction R04638. No gene is listed for this step.
(6) Dihydroneopterin phosphate => 7,8-Dihydroneopterin. Reaction R04621. No gene is listed for this step.
(7) 7,8-Dihydroneopterin => 6-(Hydroxymethyl)-7,8-dihydropterin. 7,8-Dihydroneopterin <=> Glycolaldehyde + 6-(Hydroxymethyl)-7,8-dihydropterin (R03504, EC 4.1.2.25). Catalysed by 7,8-dihydroneopterin aldolase/epimerase/oxygenase: folB (GPZ88_09525).
(8) 6-(Hydroxymethyl)-7,8-dihydropterin => 6-Hydroxymethyl-7,8-dihydropterin diphosphate. ATP + 6-(Hydroxymethyl)-7,8-dihydropterin <=> AMP + 6-Hydroxymethyl-7,8-dihydropterin diphosphate (R03503, EC 2.7.6.3). Catalysed by 2-amino-4-hydroxy-6-hydroxymethyldihydropteridine diphosphokinase: folK (GPZ88_09520).
(9) From the product of step 7: 6-(Hydroxymethyl)-7,8-dihydropterin => Dihydropteroate. 6-(Hydroxymethyl)-7,8-dihydropterin + 4-Aminobenzoate <=> Dihydropteroate + H2O (R03066, EC 2.5.1.15). Catalysed by dihydropteroate synthase: folP (GPZ88_09530).
(10) From the product of step 8: 6-Hydroxymethyl-7,8-dihydropterin diphosphate => Dihydropteroate. 6-Hydroxymethyl-7,8-dihydropterin diphosphate + 4-Aminobenzoate <=> Diphosphate + Dihydropteroate (R03067, EC 2.5.1.15). Catalysed by dihydropteroate synthase: folP.
(11) Dihydropteroate => Dihydrofolate. ATP + Dihydropteroate + L-Glutamate <=> ADP + Orthophosphate + Dihydrofolate (R02237, EC 6.3.2.12, 6.3.2.17). Catalysed by dihydrofolate synthase / folylpolyglutamate synthase: GPZ88_00155, GPZ88_09540.
(12) Dihydrofolate <=> Tetrahydrofolate. Tetrahydrofolate + NAD+ <=> Dihydrofolate + NADH + H+ (R00936, EC 1.5.1.3). Catalysed by dihydrofolate reductase: GPZ88_09635. Alternatively: Tetrahydrofolate + NADP+ <=> Dihydrofolate + NADPH + H+ (R00939, EC 1.5.1.3). Catalysed by dihydrofolate reductase: GPZ88_09635.

Further reactions
- GTP => 2,5-Diamino-6-(5-phospho-D-ribosylamino)pyrimidin-4(3H)-one. GTP + 4 H2O <=> Formate + 2,5-Diamino-6-(5-phospho-D-ribosylamino)pyrimidin-4(3H)-one + 2 Orthophosphate (R00425, EC 3.5.4.25). Catalysed by 3,4-dihydroxy 2-butanone 4-phosphate synthase / GTP cyclohydrolase II: ribA (GPZ88_07485).
- 7,8-Dihydroneopterin 3'-triphosphate => 6-Pyruvoyltetrahydropterin. 7,8-Dihydroneopterin 3'-triphosphate <=> 6-Pyruvoyltetrahydropterin + Triphosphate (R04286, EC 4.2.3.12). Catalysed by 6-pyruvoyltetrahydropterin/6-carboxytetrahydropterin synthase: queD.
- 7,8-Dihydroneopterin => 7,8-Dihydroxanthopterin. 7,8-Dihydroneopterin + Oxygen <=> 7,8-Dihydroxanthopterin + Formate + Glycolaldehyde (R11037, EC 1.13.11.81). Catalysed by 7,8-dihydroneopterin aldolase/epimerase/oxygenase: folB.
- 7,8-Dihydroneopterin <=> 7,8-Dihydromonapterin (R11073, EC 5.1.99.8). Catalysed by 7,8-dihydroneopterin aldolase/epimerase/oxygenase: folB.
- Dihydrofolate <=> Folate. Dihydrofolate + NAD+ <=> Folate + NADH + H+ (R02235, EC 1.5.1.3). Catalysed by dihydrofolate reductase: GPZ88_09635.
- Folate => Tetrahydrofolate. Tetrahydrofolate + 2 NAD+ <=> Folate + 2 NADH + 2 H+ (R00937, EC 1.5.1.3). Catalysed by dihydrofolate reductase: GPZ88_09635.
- Tetrahydrofolate <=> THF-L-glutamate. ATP + Tetrahydrofolate + L-Glutamate <=> ADP + Orthophosphate + THF-L-glutamate (R00942, EC 6.3.2.17). Catalysed by dihydrofolate synthase / folylpolyglutamate synthase: GPZ88_00155, GPZ88_09540.
- Folate => Tetrahydrofolate. Tetrahydrofolate + 2 NADP+ <=> Folate + 2 NADPH + 2 H+ (R00940, EC 1.5.1.3). Catalysed by dihydrofolate reductase: GPZ88_09635.
- Dihydrofolate <=> Folate. Dihydrofolate + NADP+ <=> Folate + NADPH + H+ (R02236, EC 1.5.1.3). Catalysed by dihydrofolate reductase: GPZ88_09635.
- 7,8-Dihydrobiopterin => Tetrahydrobiopterin. Tetrahydrobiopterin + NADP+ <=> 7,8-Dihydrobiopterin + NADPH + H+ (R11765, EC 1.5.1.3). Catalysed by dihydrofolate reductase: GPZ88_09635.
- Chorismate => 4-Amino-4-deoxychorismate. Chorismate + L-Glutamine <=> 4-Amino-4-deoxychorismate + L-Glutamate (R01716, EC 2.6.1.85). Catalysed by para-aminobenzoate synthetase / 4-amino-4-deoxychorismate lyase: pabB (GPZ88_09545).
- 4-Amino-4-deoxychorismate => 4-Aminobenzoate. 4-Amino-4-deoxychorismate <=> 4-Aminobenzoate + Pyruvate (R05553, EC 4.1.3.38). Catalysed by para-aminobenzoate synthetase / 4-amino-4-deoxychorismate lyase: pabB.
- THF-polyglutamate <=> THF-polyglutamate. ATP + THF-polyglutamate(n) + L-Glutamate <=> ADP + Orthophosphate + THF-polyglutamate(n+1) (R04241, EC 6.3.2.17). Catalysed by dihydrofolate synthase / folylpolyglutamate synthase: GPZ88_00155, GPZ88_09540.

The pathway described above: Folate biosynthesis - Streptococcus ruminicola
KEGG pathway srum00790
Class: Metabolism > Metabolism of cofactors and vitamins

Modules complete in this genome
- PreQ1 biosynthesis, GTP => 7-Aminomethyl-7-deazaguanine (M00988)
